Polymyxin Resistance (PW497895)

Organism: Escherichia coli W
Category: Metabolic
Propagated by homology from PW002052

Summary
UDP-glucuronic acid compound undergoes a NAD dependent reaction through a bifunctional polymyxin resistance protein to produce UDP-Beta-L-threo-pentapyranos-4-ulose. This compound then reacts with L-glutamic acid through a UDP-4-amino-4-deoxy-L-arabinose--oxoglutarate aminotransferase to produce an oxoglutaric acid and UDP-4-amino-4-deoxy-beta-L-arabinopyranose The latter compound interacts with a N10-formyl-tetrahydrofolate through a bifunctional polymyxin resistance protein ArnA, resulting in a tetrahydrofolate, a hydrogen ion and a UDP-4-deoxy-4-formamido-beta-L-arabinopyranose, which in turn reacts with a product of the methylerythritol phosphate and polysoprenoid biosynthesis pathway, di-trans,octa-cis-undecaprenyl phosphate to produce a 4-deoxy-4-formamido-alpha-L-arabinopyranosyl ditrans, octacis-undecaprenyl phosphate. The compound 4-deoxy-4-formamido-alpha-L-arabinopyranosyl ditrans, octacis-undecaprenyl phosphate hypothetically reacts with water and results in the release of a formic acid and 4-amino-4-deoxy-α-L-arabinopyranosyl ditrans,octacis-undecaprenyl phosphate which in turn reacts with a KDO2-lipid A through a 4-amino-4-deoxy-L-arabinose transferase resulting in the release of a di-trans,octa-cis-undecaprenyl phosphate and a L-Ara4N-modified KDO2-Lipid A

Reactions among these elements
1. 4-deoxy-4-formamido-α-L-arabinopyranosyl ditrans,octacis-undecaprenyl phosphate + Water => 4-Amino-4-deoxy-α-L-arabinopyranosyl di-trans,octa-cis-undecaprenyl phosphate + Formic acid

Proteins
Bifunctional polymyxin resistance protein ArnA; UDP-4-amino-4-deoxy-L-arabinose--oxoglutarate aminotransferase; Undecaprenyl-phosphate 4-deoxy-4-formamido-L-arabinose transferase

Genes in the diagram
arnA

Compounds and other labels in the diagram
(KDO)2-lipid A; 10-Formyltetrahydrofolate; 4-Amino-4-deoxy-α-L-arabinopyranosyl di-trans,octa-cis-undecaprenyl phosphate; 4-deoxy-4-formamido-α-L-arabinopyranosyl ditrans,octacis-undecaprenyl phosphate; Carbon dioxide; di-trans,octa-cis-undecaprenyl diphosphate; di-trans,octa-cis-undecaprenyl phosphate; Formic acid; Hydrogen Ion; L-Ara4N-modified KDO2-Lipid A; L-Glutamic acid; NAD; NADH; Oxoglutaric acid; Tetrahydrofolate; UDP-4-amino-4-deoxy-β-L-arabinopyranose; UDP-4-deoxy-4-formamido-β-L-arabinopyranose; UDP-β-L-Threo-pentapyranos-4-ulose; Uridine diphosphate glucuronic acid; Water